Organism: Streptomyces davaonensis JCM 4913. Proteins placed by automatic annotation (unreviewed entries).

Member: assimilatory sulfite reductase (ferredoxin) (EC 1.8.7.1). Genes: nasB (BN159_5839, K4RA25)
  hydrogen sulfide + 6 oxidized [2Fe-2S]-[ferredoxin] + 3 H2O = sulfite + 6 reduced [2Fe-2S]-[ferredoxin] + 7 H(+) [RHEA:23132]

Pathway: nitrate reduction (assimilation) (nitrogen metabolism) in Streptomyces davaonensis JCM 4913.
